Organism: Streptomyces niveus. Proteins placed by automatic annotation (unreviewed entries).

Member: phosphatidylglycerol--prolipoprotein diacylglyceryl transferase (EC 2.5.1.145). Genes: lgt (BBN63_26435, A0A1U9QZ19)
  L-cysteinyl-[prolipoprotein] + a 1,2-diacyl-sn-glycero-3-phospho-(1'-sn-glycerol) = an S-1,2-diacyl-sn-glyceryl-L-cysteinyl-[prolipoprotein] + sn-glycerol 1-phosphate + H(+) [RHEA:56712]

Pathway: lipoprotein biosynthesis (diacylglyceryl transfer) (protein modification) in Streptomyces niveus.
